A KEGG organism pathway
Organism: Eulemur rufifrons (Bennett's brown lemur) (Eukaryotes > Animals > Mammals > Primates)
Genes are placed on KEGG's reference pathway by orthology. The organism may not use every step.
Only part of this genome's gene assignments is listed here.

Interactions and regulation (reference wiring, genes placed by orthology)
* SEC13/SEC31B/SEC31A binds SEC23A group (SEC23A, SEC23B, SEC24B, SEC24D, SEC24C, SEC24A) and SAR1A/SAR1B/138378197 [SAR1].
* PREB activates SAR1A/SAR1B/138378197 [SAR1].
* ERO1A activates P4HB group (P4HB, PDIA4, PDIA6, ERP29, TXNDC5).
* BCAP31 binds the complex of SSR1/SSR2/SSR4 + SEC61A2 group (SEC61A2, SEC61A1, SEC61B, SEC61G).
* SVIP inhibits UBXN1 group (UBXN1, UBXN4, UBXN6, UBXN8, NSFL1C) and NPLOC4.
* SVIP binds VCP.
* UBXN1 group binds VCP.
* NPLOC4 binds VCP and UFD1.
* EIF2AK3 phosphorylates EIF2S1.
* EIF2AK3 activates NFE2L2.
* EIF2S1 activates ATF4/138376966 [ATF4].
* ATF4/138376966 [ATF4] activates DDIT3 and PPP1R15A.
* PPP1R15A inhibits EIF2S1 by dephosphorylation.
* DDIT3 inhibits BCL2.
* NFE2L2 activates DDIT3.
* WFS1 inhibits ATF6/ATF6B.
* ATF6/ATF6B activates DDIT3.
* ERN1 activates TRAF2 and XBP1.
* TRAF2 activates MAP3K5.
* MAP3K5 activates MAP2K7.
* MAP2K7 activates MAPK8/MAPK9/MAPK10.
* XBP1 activates DDIT3.
* BCL2 inhibits BAX/BAK1.
* BAX/BAK1 activates CAPN1/138393376 [CAPN2].
* CAPN1/138393376 [CAPN2] activates 138383871 [CASP12].

Genes
* OST4 (138399630): dolichyl-diphosphooligosaccharide---protein glycosyltransferase subunit 4 [K00730]
* MOGS (138400287): mannosyl-oligosaccharide glucosidase [K01228; EC 3.2.1.106]
* MAN1C1 (138390529): mannosyl-oligosaccharide alpha-1,2-mannosidase [K01230; EC 3.2.1.113]
* MAN1A2 (138390877): mannosyl-oligosaccharide alpha-1,2-mannosidase [K01230; EC 3.2.1.113]
* MAN1A1 (138395182): mannosyl-oligosaccharide alpha-1,2-mannosidase [K01230; EC 3.2.1.113]
* CAPN1 (138385345): calpain-1 [K01367; EC 3.4.22.52]
* BAX (138374713): apoptosis regulator BAX [K02159]
* BCL2 (138383246): apoptosis regulator Bcl-2 [K02161]
* SKP1 (138393035): S-phase kinase-associated protein 1 [K03094]
* TRAF2 (138388576): TNF receptor-associated factor 2 [K03173; EC 2.3.2.27]
* EIF2S1 (138380691): translation initiation factor 2 subunit 1 [K03237]
* HSPA8 (138385083): (RefSeq) heat shock cognate 71 kDa protein [K03283]
* HSPA6 (138389817): (RefSeq) LOW QUALITY PROTEIN: heat shock 70 kDa protein 6 [K03283]
* 138395290: heat shock 70 kDa protein 1-like [K03283]
* 138395353: heat shock 70 kDa protein 1B [K03283]
* 138395362: heat shock 70 kDa protein 1 [K03283]
* CUL1 (138376847): cullin 1 [K03347]
* 138393376: calpain-2 [K03853; EC 3.4.22.53]
* RBX1 (138396439): E3 ubiquitin-protein ligase RBX1 [K03868; EC 2.3.2.32]
* 138376966: cyclic AMP-dependent transcription factor ATF-4 [K04374]
* ATF4 (138396412): cyclic AMP-dependent transcription factor ATF-4 [K04374]
* MAP3K5 (138395142): mitogen-activated protein kinase kinase kinase 5 [K04426; EC 2.7.11.25]
* MAP2K7 (138390344): mitogen-activated protein kinase kinase 7 [K04431; EC 2.7.12.2]
* MAPK8 (138375976): mitogen-activated protein kinase 8/9/10 (c-Jun N-terminal kinase) [K04440; EC 2.7.11.24]
* MAPK9 (138383512): mitogen-activated protein kinase 8/9/10 (c-Jun N-terminal kinase) [K04440; EC 2.7.11.24]
* MAPK10 (138393970): mitogen-activated protein kinase 8/9/10 (c-Jun N-terminal kinase) [K04440; EC 2.7.11.24]
* DDIT3 (138396341): DNA damage-inducible transcript 3 [K04452]
* UBQLN2 (138377864): ubiquilin [K04523]
* UBQLN3 (138384132): ubiquilin [K04523]
* UBQLN1 (138388344): ubiquilin [K04523]
* UBQLN4 (138390784): ubiquilin [K04523]
* UBE2J2 (138379608): ubiquitin-conjugating enzyme E2 J2 [K04554; EC 2.3.2.23]
* PRKN (138395074): parkin [K04556; EC 2.3.2.31]
* SSR4 (138378067): translocon-associated protein subunit delta [K04571]
* 138383871: caspase 12 [K04741; EC 3.4.22.-]
* GANAB (138385313): mannosyl-oligosaccharide alpha-1,3-glucosidase [K05546; EC 3.2.1.207]
* NFE2L2 (138398882): nuclear factor erythroid 2-related factor 2 [K05638]
* UBE2D1 (138376355): ubiquitin-conjugating enzyme E2 D [K06689; EC 2.3.2.23]
* 138378364: ubiquitin-conjugating enzyme E2 D [K06689; EC 2.3.2.23]
* 138388282: ubiquitin-conjugating enzyme E2 D [K06689; EC 2.3.2.23]
* UBE2D2 (138393068): ubiquitin-conjugating enzyme E2 D [K06689; EC 2.3.2.23]
* UBE2D3 (138394010): ubiquitin-conjugating enzyme E2 D [K06689; EC 2.3.2.23]
* STT3A (138385078): dolichyl-diphosphooligosaccharide---protein glycosyltransferase [K07151; EC 2.4.99.18]
* STT3B (138388074): dolichyl-diphosphooligosaccharide---protein glycosyltransferase [K07151; EC 2.4.99.18]
* SEC61G (138377261): protein transport protein SEC61 subunit gamma and related proteins [K07342]
* MBTPS2 (138379109): S2P endopeptidase [K07765; EC 3.4.24.85]
* SAR1A (138376051): GTP-binding protein SAR1 [K07953; EC 3.6.5.-]
* 138378197: GTP-binding protein SAR1 [K07953; EC 3.6.5.-]
* SAR1B (138392881): GTP-binding protein SAR1 [K07953; EC 3.6.5.-]
* PDIA3 (138393154): protein disulfide-isomerase A3 [K08056; EC 5.3.4.1]
* CALR (138389350): calreticulin [K08057]
* 138390281: calreticulin [K08057]
* MBTPS1 (138402176): membrane-bound transcription factor site-1 protease [K08653; EC 3.4.21.112]
* ERN1 (138392196): serine/threonine-protein kinase/endoribonuclease IRE1 [K08852; EC 2.7.11.1, 3.1.26.-]
* EIF2AK3 (138399541): eukaryotic translation initiation factor 2-alpha kinase 3 [K08860; EC 2.7.11.1]
* XBP1 (138401566): X box-binding protein 1 [K09027]
* ATF6B (138395188): cyclic AMP-dependent transcription factor ATF-6 beta [K09049]
* ATF6 (138390740): cyclic AMP-dependent transcription factor ATF-6 alpha [K09054]
* SEC61B (138387434): protein transport protein SEC61 subunit beta [K09481]
* HYOU1 (138385098): hypoxia up-regulated 1 [K09486]
* HSP90B1 (138397417): heat shock protein 90kDa beta [K09487]
* HSPA5 (138388492): endoplasmic reticulum chaperone BiP [K09490; EC 5.6.1.10]
* DNAJA1 (138388387): DnaJ homolog subfamily A member 1 [K09502]
* DNAJA2 (138402074): DnaJ homolog subfamily A member 2 [K09503]
* DNAJB1 (138399915): DnaJ homolog subfamily B member 1 [K09507]
* DNAJB2 (138388080): DnaJ homolog subfamily B member 2 [K09508]
* DNAJB11 (138386416): DnaJ homolog subfamily B member 11 [K09517]
* DNAJC1 (138375327): DnaJ homolog subfamily C member 1 [K09521]
* DNAJC3 (138382960): DnaJ homolog subfamily C member 3 [K09523]
* DNAJC5B (138381850): DnaJ homolog subfamily C member 5 [K09525]
* DNAJC5G (138399499): DnaJ homolog subfamily C member 5 [K09525]
* DNAJC5 (138400568): DnaJ homolog subfamily C member 5 [K09525]
* DNAJC10 (138384491): DnaJ homolog subfamily C member 10 [K09530; EC 1.8.4.-]
* SEC63 (138395205): translocation protein SEC63 [K09540]
* CRYAA (138386059): crystallin, alpha A [K09541]
* CRYAB (138385134): crystallin, alpha B [K09542]
* BAG1 (138387357): BCL2-associated athanogene 1 [K09555]
* BAG2 (138396015): BCL2-associated athanogene 2 [K09556]
* STUB1 (138394417): STIP1 homology and U-box containing protein 1 [K09561; EC 2.3.2.27]
* HSPBP1 (138374970): hsp70-interacting protein [K09562]
* P4HB (138392282): protein disulfide-isomerase A1 [K09580; EC 5.3.4.1]
* PDIA4 (138377366): protein disulfide-isomerase A4 [K09582; EC 5.3.4.1]
* PDIA6 (138399522): protein disulfide-isomerase A6 [K09584; EC 5.3.4.1]
* ERP29 (138401688): endoplasmic reticulum protein 29 [K09586]
* LMAN1 (138383445): lectin, mannose-binding 1 [K10080]
* LMAN1L (138374525): lectin, mannose-binding 1-like [K10081]
* LMAN2 (138388299): lectin, mannose-binding 2 [K10082]
* EDEM1 (138388266): ER degradation enhancer, mannosidase alpha-like 1 [K10084]
* EDEM2 (138401261): ER degradation enhancer, mannosidase alpha-like 2 [K10085]
* EDEM3 (138375596): ER degradation enhancer, mannosidase alpha-like 3 [K10086]
* OS9 (138397426): protein OS-9 [K10088]
* FBXO2 (138389153): F-box protein 2 [K10099]
* 138390451: F-box protein 6 [K10100]
* UBE2G1 (138392335): ubiquitin-conjugating enzyme E2 G1 [K10575; EC 2.3.2.23]
* UBE2J1 (138395076): ubiquitin-conjugating enzyme E2 J1 [K10578; EC 2.3.2.23]
* UBE4B (138390439): ubiquitin conjugation factor E4 B [K10597; EC 2.3.2.27]
* SYVN1 (138385346): E3 ubiquitin-protein ligase synoviolin [K10601; EC 2.3.2.27]
* AMFR (138402084): E3 ubiquitin-protein ligase AMFR [K10636; EC 2.3.2.36]
* MARCHF6 (138398358): E3 ubiquitin-protein ligase MARCH6 [K10661; EC 2.3.2.27]
* RNF5 (138395251): E3 ubiquitin-protein ligase RNF5/185 [K10666; EC 2.3.2.27]
* RNF185 (138401850): E3 ubiquitin-protein ligase RNF5/185 [K10666; EC 2.3.2.27]
* RAD23B (138388443): UV excision repair protein RAD23 [K10839]
* RAD23A (138389331): UV excision repair protein RAD23 [K10839]
* ERO1A (138380018): ERO1-like protein alpha [K10950; EC 1.8.4.-]
* SEC61A2 (138375376): protein transport protein SEC61 subunit alpha [K10956]
* SEC61A1 (138402038): protein transport protein SEC61 subunit alpha [K10956]
* DERL1 (138381289): Derlin-1 [K11519]
* UGGT1 (138379914): UDP-glucose:glycoprotein glucosyltransferase [K11718; EC 2.4.1.-]
* UGGT2 (138382603): UDP-glucose:glycoprotein glucosyltransferase [K11718; EC 2.4.1.-]
* ATXN3 (138396100): ataxin-3 [K11863; EC 3.4.22.-]
* SEC62 (138388002): translocation protein SEC62 [K12275]
* RPN1 (138402036): dolichyl-diphosphooligosaccharide---protein glycosyltransferase subunit 1 (ribophorin I) [K12666]
* RPN2 (138401026): dolichyl-diphosphooligosaccharide---protein glycosyltransferase subunit 2 (ribophorin II) [K12667]
* DAD1 (138393843): dolichyl-diphosphooligosaccharide---protein glycosyltransferase subunit DAD1/OST2 [K12668]
* DDOST (138389209): dolichyl-diphosphooligosaccharide---protein glycosyltransferase subunit DDOST/WBP1 [K12670]
* SSR1 (138399065): translocon-associated protein subunit alpha [K13249]
* SSR2 (138389926): translocon-associated protein subunit beta [K13250]
* VCP (138388402): transitional endoplasmic reticulum ATPase [K13525]
* YOD1 (138375719): ubiquitin thioesterase OTU1 [K13719; EC 3.1.2.-]
* TXNDC5 (138398692): thioredoxin domain-containing protein 5 [K13984; EC 5.3.4.1]
* DERL2 (138392564): Derlin-2/3 [K13989]
* DERL3 (138401690): Derlin-2/3 [K13989]
* CKAP4 (138396614): cytoskeleton-associated protein 4 [K13999]
* RRBP1 (138400935): ribosome-binding protein 1 [K14000]
* SIL1 (138393064): nucleotide exchange factor SIL1 [K14001]
* PREB (138400247): prolactin regulatory element-binding protein [K14003]
* SEC13 (138387042): protein transport protein SEC13 [K14004]
* SEC31B (138376094): protein transport protein SEC31 [K14005]
* SEC31A (138393890): protein transport protein SEC31 [K14005]
* SEC23A (138379118): protein transport protein SEC23 [K14006]
* SEC23B (138401054): protein transport protein SEC23 [K14006]
* SEC24B (138375477): protein transport protein SEC24 [K14007]
* SEC24D (138375498): protein transport protein SEC24 [K14007]
* SEC24C (138376526): protein transport protein SEC24 [K14007]
* SEC24A (138392879): protein transport protein SEC24 [K14007]
* ERLEC1 (138399578): endoplasmic reticulum lectin 1 [K14008]
* BCAP31 (138377817): B-cell receptor-associated protein 31 [K14009]
* TRAM1L1 (138375512): translocating chain-associated membrane protein 1 [K14010]
* TRAM1 (138381828): translocating chain-associated membrane protein 1 [K14010]
* UBXN6 (138401715): UBX domain-containing protein 6 [K14011]
* NSFL1C (138400833): UBX domain-containing protein 1 [K14012]
* SVIP (138384300): small VCP/p97-interacting protein [K14014]
* NPLOC4 (138392275): nuclear protein localization protein 4 [K14015]
* UFD1 (138401384): ubiquitin fusion degradation protein 1 [K14016]
* PLAA (138387337): phospholipase A-2-activating protein [K14018]
* PPP1R15A (138374704): protein phosphatase 1 regulatory subunit 15A [K14019]
* WFS1 (138400754): wolfamin [K14020]
* BAK1 (138395333): Bcl-2 homologous antagonist/killer [K14021]
* SELENOS (138381510): selenoprotein S [K14025]
* SEL1L (138396006): SEL1 protein [K14026]
* SEL1L2 (138400946): SEL1 protein [K14026]
* HERPUD1 (138402098): homocysteine-responsive endoplasmic reticulum-resident ubiquitin-like domain member 1 protein [K14027]
* MAGT1 (138379083): dolichyl-diphosphooligosaccharide---protein glycosyltransferase subunit MAGT1/TUSC3 [K19478]
* TUSC3 (138393754): dolichyl-diphosphooligosaccharide---protein glycosyltransferase subunit MAGT1/TUSC3 [K19478]
* MAN1B1 (138388582): endoplasmic reticulum Man9GlcNAc2 1,2-alpha-mannosidase [K23741; EC 3.2.1.209]
* UBXN1 (138384589): UBX domain-containing protein 1/4 [K24348]
* UBXN4 (138386656): UBX domain-containing protein 1/4 [K24348]
* UBXN8 (138393631): UBX domain-containing protein 8 [K24351]
* OSTC (138375475): oligosaccharyltransferase complex subunit OSTC [K26501]
* 138378026: transmembrane protein 258 [K26502]
* TMEM258 (138384572): transmembrane protein 258 [K26502]
* KRTCAP2 (138389936): dolichyl-diphosphooligosaccharide--protein glycosyltransferase subunit KCP2 [K28202]

The pathway described above: Protein processing in endoplasmic reticulum - Eulemur rufifrons (Bennett's brown lemur)
KEGG pathway eruf04141
Class: Genetic Information Processing > Folding, sorting and degradation
